SRR22360832_bin.23 (ParkinsonLab/Chicken_microbiome): UDP-N-acetylmuramoyl-pentapeptide biosynthesis I (meso-diaminopimelate containing)
Organism: Candidatus Scatosoma pullistercoris
4 reactions and 4 genes.

reaction | equation | compartment | EC | gene rule | PMID
Phosphoenolpyruvate:UDP-N-acetyl-D-glucosamine 1-carboxyvinyl-transferase | UDP-N-acetylglucosamine + Phosphoenolpyruvate => Phosphate + UDP-N-acetylglucosamine enolpyruvate | cytosol | 2.5.1.7 | k141_1721_2826_4070 | -
UDP-N-acetylmuramate:L-alanine ligase (ADP-forming) | ATP + L-Alanine + UDP-MurNAc => H+ + ADP + Phosphate + UDP-N-acetylmuramoyl-L-alanine | cytosol | 6.3.2.8 | k141_144595_3424_4740 | -
UDP-N-acetylmuramoyl-L-alanine:D-glutamate ligase(ADP-forming) | ATP + D-Glutamate + UDP-N-acetylmuramoyl-L-alanine => H+ + ADP + Phosphate + UDP-N-acetylmuramoyl-L-alanyl-D-glutamate | cytosol | 6.3.2.9 | k141_1721_3_1286 | -
UDP-N-acetylmuramoyl-L-alanyl-D-glutamate:(L)-meso-2,6-diaminoheptanedioate gamma-ligase (ADP-forming) | ATP + meso-2,6-Diaminopimelate + UDP-N-acetylmuramoyl-L-alanyl-D-glutamate => H+ + ADP + Phosphate + UDP-N-acetylmuramoyl-L-alanyl-D-gamma-glutamyl-meso-2-6-diaminopimelate | cytosol | 6.3.2.13 | k141_194563_7358_8848 | -